Organism: Paracidovorax cattleyae. Proteins placed by automatic annotation (unreviewed entries).

Member: molybdopterin synthase (EC 2.8.1.12). Genes: SAMN04489708_101151 (A0A1H0KAN8)
  2 [molybdopterin-synthase sulfur-carrier protein]-C-terminal-Gly-aminoethanethioate + cyclic pyranopterin phosphate + H2O = molybdopterin + 2 [molybdopterin-synthase sulfur-carrier protein]-C-terminal Gly-Gly + 2 H(+) [RHEA:26333]
Member: molybdopterin adenylyltransferase (EC 2.7.7.75). Genes: SAMN04489708_14818 (A0A1H0WQS2)
  molybdopterin + ATP + H(+) = adenylyl-molybdopterin + diphosphate [RHEA:31331]
Member: molybdopterin molybdotransferase (EC 2.10.1.1). Genes: SAMN04489708_101157 (A0A1H0KAL2), SAMN04489708_11321 (A0A1H0SS32)
  adenylyl-molybdopterin + molybdate = Mo-molybdopterin + AMP + H(+) [RHEA:35047]
Member: GTP 3',8-cyclase (EC 4.1.99.22). Genes: moaA (SAMN04489708_11319, A0A1H0SQG7)
  GTP + AH2 + S-adenosyl-L-methionine = (8S)-3',8-cyclo-7,8-dihydroguanosine 5'-triphosphate + 5'-deoxyadenosine + L-methionine + A + H(+) [RHEA:49576]
Member: cyclic pyranopterin monophosphate synthase (EC 4.6.1.17). Genes: moaC (SAMN04489708_10622, A0A1H0P7W8)
  (8S)-3',8-cyclo-7,8-dihydroguanosine 5'-triphosphate = cyclic pyranopterin phosphate + diphosphate [RHEA:49580]

Pathway: molybdopterin biosynthesis (cofactor biosynthesis) in Paracidovorax cattleyae.
